Receptor: Pag.A16G000368.1.v3.1
Organism: Populus alba x Populus glandulosa

Ligands in cell-cell communication lists:
1. Pag.A08G001710.7.v3.1: listed by PlantPhoneDB; from orthologs
2. Pag.A08G001710.8.v3.1: listed by PlantPhoneDB; from orthologs
3. Pag.B08G001616.7.v3.1: listed by PlantPhoneDB; from orthologs
4. Pag.B08G001616.8.v3.1: listed by PlantPhoneDB; from orthologs